Phytohormone action > strigolactone > perception and signal transduction > signal transducer (KUF1)
Daucus carota, MapMan bin assignment (PLAZA 5.0)

Identifier: 11.9.2.4
Parent bin: Phytohormone action > strigolactone > perception and signal transduction

Genes assigned to this bin (1):
- DCAR_000699
